Organism: Hyalomma excavatum. Proteins placed by automatic annotation (unreviewed entries).

Other members. Genes: A0A131XD51

Pathway: isopentenyl diphosphate biosynthesis via mevalonate pathway (isoprenoid biosynthesis) in Hyalomma excavatum.
